Glutathione metabolism in Hyphomicrobium album

Class: Sulfur metabolism. Proteins placed by automatic annotation (unreviewed entries).

Member: glutathione gamma-glutamate hydrolase (EC 3.4.19.13); gamma-glutamyltransferase (EC 2.3.2.2). Genes: ggt (GIW81_07635, A0A6I3KKD4)
  an S-substituted glutathione + H2O = an S-substituted L-cysteinylglycine + L-glutamate [RHEA:59468]
  an N-terminal (5-L-glutamyl)-[peptide] + an alpha-amino acid = 5-L-glutamyl amino acid + an N-terminal L-alpha-aminoacyl-[peptide] [RHEA:23904]
  glutathione + H2O = L-cysteinylglycine + L-glutamate [RHEA:28807]
